Pathway: Phenylalanine metabolism - Massilia endophytica
KEGG pathway meny00360
Organism: Massilia endophytica (Prokaryotes > Bacteria > Betaproteobacteria > Massilia)
Projected from a reference pathway through KEGG orthologs, so not all of it need apply to this organism.
Class: Metabolism > Amino acid metabolism

## Phenylacetate degradation, phenylaxetate => acetyl-CoA/succinyl-CoA (module M00878, partly present)
1. Phenylacetic acid => Phenylacetyl-CoA. ATP + Phenylacetic acid + CoA <=> AMP + Diphosphate + Phenylacetyl-CoA (R02539, EC 6.2.1.30). Catalysed by phenylacetate-CoA ligase: paaF (LSQ66_18195).
2. Phenylacetyl-CoA => 2-(1,2-Epoxy-1,2-dihydrophenyl)acetyl-CoA. Phenylacetyl-CoA + Oxygen + NADPH + H+ <=> 2-(1,2-Epoxy-1,2-dihydrophenyl)acetyl-CoA + H2O + NADP+ (R09838, EC 1.14.13.149). Catalysed by ring-1,2-phenylacetyl-CoA epoxidase subunit PaaA: paaA (LSQ66_18235); ring-1,2-phenylacetyl-CoA epoxidase subunit PaaB: paaB (LSQ66_18230); ring-1,2-phenylacetyl-CoA epoxidase subunit PaaC: paaC (LSQ66_18225); ring-1,2-phenylacetyl-CoA epoxidase subunit PaaD: paaJ (LSQ66_18220); ring-1,2-phenylacetyl-CoA epoxidase subunit PaaE: paaK (LSQ66_18215).
3. 2-(1,2-Epoxy-1,2-dihydrophenyl)acetyl-CoA <=> 2-Oxepin-2(3H)-ylideneacetyl-CoA (R09837, EC 5.3.3.18). Catalysed by 2-(1,2-epoxy-1,2-dihydrophenyl)acetyl-CoA isomerase: paaG (LSQ66_18210).
4. 2-Oxepin-2(3H)-ylideneacetyl-CoA => 3-Oxo-5,6-dehydrosuberyl-CoA semialdehyde. 2-Oxepin-2(3H)-ylideneacetyl-CoA + H2O <=> 3-Oxo-5,6-dehydrosuberyl-CoA semialdehyde (R09836, EC 3.3.2.12). Catalysed by oxepin-CoA hydrolase / 3-oxo-5,6-dehydrosuberyl-CoA semialdehyde dehydrogenase: paaZ (LSQ66_18180).
5. 3-Oxo-5,6-dehydrosuberyl-CoA semialdehyde => 3-Oxo-5,6-dehydrosuberyl-CoA. 3-Oxo-5,6-dehydrosuberyl-CoA semialdehyde + NADP+ + H2O <=> 3-Oxo-5,6-dehydrosuberyl-CoA + NADPH + H+ (R09820, EC 1.2.1.91). Catalysed by oxepin-CoA hydrolase / 3-oxo-5,6-dehydrosuberyl-CoA semialdehyde dehydrogenase: paaZ.
6. 3-Oxo-5,6-dehydrosuberyl-CoA => 5-Carboxy-2-pentenoyl-CoA. 3-Oxo-5,6-dehydrosuberyl-CoA + CoA <=> 5-Carboxy-2-pentenoyl-CoA + Acetyl-CoA (R09839, EC 2.3.1.223). Catalysed by 2-(1,2-epoxy-1,2-dihydrophenyl)acetyl-CoA isomerase: paaG.
7. 5-Carboxy-2-pentenoyl-CoA => (3S)-3-Hydroxyadipyl-CoA. Reaction R06942. No gene is listed for this step.
8. (3S)-3-Hydroxyadipyl-CoA => 3-Oxoadipyl-CoA. (3S)-3-Hydroxyadipyl-CoA + NAD+ <=> 3-Oxoadipyl-CoA + NADH + H+ (R06941, EC 1.1.1.157). Catalysed by 3-hydroxybutyryl-CoA dehydrogenase: paaC (LSQ66_18205).
9. 3-Oxoadipyl-CoA => Succinyl-CoA. Reaction R00829. No gene is listed for this step.

## Further reactions
Phenylacetyl-CoA => Phenylacetic acid. Phenylacetyl-CoA + H2O <=> Phenylacetic acid + CoA (R09840, EC 3.1.2.-). Catalysed by acyl-CoA thioesterase: paaI (LSQ66_18200).
Phenylpyruvate <=> L-Phenylalanine. L-Phenylalanine + 2-Oxoglutarate <=> Phenylpyruvate + L-Glutamate (R00694, EC 2.6.1.1, 2.6.1.57, 2.6.1.9). Catalysed by aspartate aminotransferase: LSQ66_06970; histidinol-phosphate aminotransferase: hisC (LSQ66_03460), hisC (LSQ66_22660); aromatic-amino-acid transaminase: LSQ66_13775.
D-Phenylalanine => Phenylpyruvate. D-Phenylalanine + H2O + Quinone <=> Phenylpyruvate + Ammonia + Hydroquinone (R01374, EC 1.4.5.1). Catalysed by D-amino-acid dehydrogenase: LSQ66_07005, LSQ66_22370.
Phenylpyruvate => 2-Hydroxyphenylacetate. Phenylpyruvate + Oxygen <=> 2-Hydroxyphenylacetate + CO2 (R01372, EC 1.13.11.27). Catalysed by 4-hydroxyphenylpyruvate dioxygenase: hppD (LSQ66_20380).
2-Phenylacetamide => Phenylacetic acid. 2-Phenylacetamide + H2O <=> Phenylacetic acid + Ammonia (R02540, EC 3.5.1.4). Catalysed by amidase: LSQ66_12515.
